Organism: Rosa chinensis

Inferred computationally, by protein orthology, from the curated rice pathway; names of forms and residue numbers follow that pathway's proteins.

Steps (the source gives no order; links and order are inferred where one step's product is used by another):

1. IAA efflux into nucleus
PIN/IAA [cytosol] -> IAA [nucleoplasm]
Where:
  PIN/IAA = complex of PIN protein, IAA
  PIN protein = any of LOC112179156, LOC112188857, LOC112197037
  IAA = indole-3-acetic acid
Leads to: step 2

2. TIRI-IAA-AUX/IAA interaction (Auxin binds TIR1 and Aux/IAA)
IAA + AUX/IAA protein + TIR1/AFB like -> TIR1-IAA-AUX/IAA complex
Takes place in: nucleoplasm
Where:
  AUX/IAA protein = any of Homologues of IAA/AUX (LOC_Os06g22870), Homologues of OsIAA10 - Auxin-responsive Aux/IAA gene family member (LOC_OS02G57250), Homologues of OsIAA11, Homologues of OsIAA17 - Auxin-responsive Aux/IAA gene family member (LOC_OS05G14180), LOC112186817, Homologues of OsIAA4 - Auxin-responsive Aux/IAA gene family member (LOC_OS01G18360), LOC112196041
  Homologues of IAA/AUX (LOC_Os06g22870) = any of LOC112188876, LOC112190249
  Homologues of OsIAA10 - Auxin-responsive Aux/IAA gene family member (LOC_OS02G57250) = any of LOC112195874, LOC112173536
  Homologues of OsIAA11 = any of LOC112193144, LOC112200817, LOC112172149
  Homologues of OsIAA17 - Auxin-responsive Aux/IAA gene family member (LOC_OS05G14180) = any of LOC112188876, LOC112190249
  Homologues of OsIAA4 - Auxin-responsive Aux/IAA gene family member (LOC_OS01G18360) = any of LOC112196041, LOC112199558
  TIR1/AFB like = any of LOC112176420, LOC112169890, LOC112183324
  TIR1-IAA-AUX/IAA complex = complex of AUX/IAA protein, TIR1/AFB like, IAA
Leads to: step 3

3. Ubiquitination and degradation of AUX/IAA
Inputs: TIR1-IAA-AUX/IAA complex
Takes place in: nucleoplasm

4. ARF inactivation by AUX/IAA
ARF + AUX/IAA protein -> AUX/IAA-ARF complex
Takes place in: nucleoplasm
Where:
  ARF = any of LOC112175392, Homologues of ARF (LOC_Os10g33940), LOC112188142, LOC112165764, LOC112180012, LOC112192482, LOC112173257, LOC112176810
  Homologues of ARF (LOC_Os10g33940) = any of LOC112168028, LOC112192112, LOC112182577
  AUX/IAA-ARF complex = complex of ARF, AUX/IAA protein

5. ROP activation
ROP-GDP (LOC_Os02g02840-GDP) -> ROP-GTP (LOC_Os02g02840-GTP)
Takes place in: cytosol
Positive regulators: RchiOBHm_Chr5g0024301
Where:
  ROP-GDP (LOC_Os02g02840-GDP) = complex of LOC112172302, GDP
  ROP-GTP (LOC_Os02g02840-GTP) = complex of LOC112172302, GTP

6. Clathrin-mediated endocytosis of PIN protein
PIN [plasma membrane] -> PIN protein [endosome]
Where:
  PIN = any of LOC112179156, LOC112188857, LOC112197037

Genes (28): LOC112165764, LOC112168028, LOC112169890, LOC112172149, LOC112172302, LOC112173257, LOC112173536, LOC112175392, LOC112176420, LOC112176810, LOC112179156, LOC112180012, LOC112182577, LOC112183324, LOC112186817, LOC112188142, LOC112188857, LOC112188876, LOC112190249, LOC112192112, LOC112192482, LOC112193144, LOC112195874, LOC112196041, LOC112197037, LOC112199558, LOC112200817, RchiOBHm_Chr5g0024301

These steps make up the pathway: Auxin signalling
Plant Reactome R-RCH-5608118; GO: auxin-activated signaling pathway (GO:0009734)

Parent pathway: Hormone signaling, transport, and metabolism; Regulation of seed size